beta-Lactam resistance - Rhizobium gallicum bv. gallicum
KEGG pathway rga01501
Organism: Rhizobium gallicum bv. gallicum (Prokaryotes > Bacteria > Alphaproteobacteria > Rhizobium)
The steps and any description are KEGG's general ones. This genome's genes are matched to them by orthology.
Class: Human Diseases > Drug resistance: antimicrobial

The beta-lactam antibiotics are the most widely used group of antibiotics, which exert their effect by interfering with the structural crosslinking of peptidoglycans in bacterial cell walls. Over the past decades, a rapid increase in the number of beta-lactam-resistant clinical isolates is observed. Bacterial resistance to beta-lactam antibiotics can be achieved by any of the following strategies: producing inactivating enzymes called beta-lactamases, altering the beta-lactam targets of penicillin-binding proteins (PBPs), reducing transport of beta-lactams into the periplasmic space via changes in porins, and using the mechanisms for exclusion of beta-lactams by way of efflux pumps. Resistance may result from intrinsic properties of organisms, through gene mutations, and through plasmid- and transposon-specified genes.

## Interactions and regulation (reference wiring, genes placed by orthology)
ampC inhibits beta-Lactam antibiotics.
beta-Lactam antibiotics inhibits mrcA group (mrcA, RGR602_CH00173 [mrcA], RGR602_CH01195 [mrcA], RGR602_PC01249 [mrcA]), RGR602_CH02502 [ftsI] and the complex of RGR602_CH03263 [acrB] + mdtE/RGR602_PC01252 [acrA].
beta-Lactam antibiotics indirectly activates oppA group (oppA, oppB, oppC, oppD, oppF).
oppA group indirectly activates nagZ.
blaP/RGR602_PC00383 [penP] inhibits beta-Lactam antibiotics.

## Genes
nagZ (RGR602_CH01692): beta-N-acetylhexosaminidase [K01207; EC 3.2.1.52]
ampC (RGR602_PC01672): beta-lactamase [K01467; EC 3.5.2.6]
oppA (RGR602_CH02726): oligopeptide ABC transporter substrate-binding protein OppA [K15580]
oppB (RGR602_CH02727): oligopeptide ABC transporter permease protein OppB [K15581]
oppC (RGR602_CH02728): oligopeptide ABC transporter permease protein OppC [K15582]
oppD (RGR602_CH02729): oligopeptide ABC transporter ATP-binding protein OppD [K15583]
oppF (RGR602_CH02730): oligopeptide ABC transporter ATP-binding protein OppF [K10823]
RGR602_PC00383: beta-lactamase/transpeptidase-like protein [K17836; EC 3.5.2.6]
blaP (RGR602_CH01143): beta-lactamase [K17836; EC 3.5.2.6]
mdtE (RGR602_CH03262): multidrug resistance protein MdtE [K03585]
RGR602_PC01252: RND family efflux transporter protein [K03585]
RGR602_CH03263: acriflavine resistance protein [K18138]
mrcA (RGR602_CH01538): penicillin-binding protein 1A [K05366; EC 2.4.99.28, 3.4.16.4]
RGR602_CH00173: penicillin binding protein 1A [K05366; EC 2.4.99.28, 3.4.16.4]
RGR602_CH01195: penicillin binding protein 1A [K05366; EC 2.4.99.28, 3.4.16.4]
RGR602_PC01249: penicillin binding protein 1A [K05366; EC 2.4.99.28, 3.4.16.4]
RGR602_CH02502: cell division FtsI/penicillin-binding protein [K03587; EC 3.4.16.4]
